# Novobiocin biosynthesis - Oceanispirochaeta crateris
KEGG pathway ock00401
Organism: Oceanispirochaeta crateris (Prokaryotes > Bacteria > Spirochaetota > Oceanispirochaeta)
Derived from the reference map by orthology, which does not show that the pathway is active here.
Class: Metabolism > Biosynthesis of other secondary metabolites

Reactions
* L-Tyrosine <=> 3-(4-Hydroxyphenyl)pyruvate. L-Tyrosine + 2-Oxoglutarate <=> 3-(4-Hydroxyphenyl)pyruvate + L-Glutamate (R00734, EC 2.6.1.1, 2.6.1.9). Catalysed by histidinol-phosphate aminotransferase: EXM22_00595; aspartate aminotransferase: EXM22_17655.
